A KEGG organism pathway
Organism: Paenibacillus dendritiformis (Prokaryotes > Bacteria > Bacilli > Paenibacillus)
The steps and any description are KEGG's general ones. This genome's genes are matched to them by orthology.
Only part of this genome's gene assignments is listed here.

## Reactions
* L-Methionine => S-Adenosyl-L-methionine. Orthophosphate + Diphosphate + S-Adenosyl-L-methionine <=> ATP + L-Methionine + H2O (R00177, EC 2.5.1.6). Catalysed by S-adenosylmethionine synthetase: metK (QJQ58_24850).
* cis-beta-D-Glucosyl-2-hydroxycinnamate => cis-2-Hydroxycinnamate. cis-beta-D-Glucosyl-2-hydroxycinnamate + H2O <=> cis-2-Hydroxycinnamate + D-Glucose (R04998, EC 3.2.1.21). Catalysed by beta-glucosidase: QJQ58_08080, QJQ58_08085, QJQ58_18750, QJQ58_21185, QJQ58_26865.
* 3-Dehydroshikimate => 3,5-Dehydroshikimate. 3-Dehydroshikimate + NADP+ <=> 3,5-Dehydroshikimate + NADPH + H+ (R12885, EC 1.1.1.25). Catalysed by shikimate dehydrogenase: aroE (QJQ58_13270).

This pathway is Biosynthesis of various plant secondary metabolites - Paenibacillus dendritiformis.
KEGG pathway pdy00999
Class: Metabolism > Biosynthesis of other secondary metabolites
